Organism: Melissococcus plutonius S1, genome GCF_000747585.1 (Bacilli); 8 of 10 orthologous groups of one pathway present.

- AcoB, Pyruvate/2-oxoglutarate/acetoin dehydrogenase complex, dehydrogenase (E1) component, beta subunit (COG0022; EC 1.2.4.1): MEPL_RS04195 (WP_013773843.1, 325 aa)
- AceF, Pyruvate/2-oxoglutarate dehydrogenase complex, dihydrolipoamide acyltransferase (E2) component (COG0508; EC 2.3.1.12): MEPL_RS04200 (WP_013773844.1, 440 aa)
- PorA, Pyruvate:ferredoxin oxidoreductase or related 2-oxoacid:ferredoxin oxidoreductase, alpha subunit (COG0674; EC 1.2.7.1): MEPL_RS03690 (WP_048589752.1, 1186 aa)
- PorB, Pyruvate:ferredoxin oxidoreductase or related 2-oxoacid:ferredoxin oxidoreductase, beta subunit (COG1013; EC 1.2.7.1): MEPL_RS03690 (WP_048589752.1, 1186 aa)
- PorG, Pyruvate:ferredoxin oxidoreductase or related 2-oxoacid:ferredoxin oxidoreductase, gamma subunit (COG1014; EC 1.2.7.1): MEPL_RS03690 (WP_048589752.1, 1186 aa)
- AcoA, TPP-dependent pyruvate or acetoin dehydrogenase subunit alpha (COG1071; EC 1.2.4.1): MEPL_RS04190 (WP_048589777.1, 369 aa)
- PflD, Pyruvate-formate lyase (COG1882; EC 2.3.1.54): MEPL_RS05310 (WP_048589877.1, 748 aa)
- PDC1, TPP-dependent 2-oxoacid decarboxylase, includes indolepyruvate decarboxylase (COG3961; EC 4.1.1.1): MEPL_RS07265 (WP_013774467.1, 556 aa)
Not found in this genome: PorD (COG1144), AceE (COG2609)

Pathway or system: Pyruvate oxidation.
